Peroxisomal fatty acid beta-oxidation in Ustilago bromivora

Class: Lipid metabolism. Proteins placed by automatic annotation (unreviewed entries).

Member: acyl-CoA oxidase (EC 1.3.3.6). Genes: UBRO2_00746 (A0A1K0G6D5), UBRO2_04859 (A0A1K0GCA8), UBRO2_02171 (A0A1K0GE95)
  a 2,3-saturated acyl-CoA + O2 = a (2E)-enoyl-CoA + H2O2 [RHEA:38959]
